Organism: Homo sapiens
Evidence: text mining, prediction, high-throughput screens or automatic expansion of pathway diagrams; not curated as such by hand

Text-mined or predicted regulation:
- AR (Androgen receptor) regulates transcription of [this gene product] [HTRIdb, PAZAR, DoRothEA confidence D; PMID 20610535]
- ARID5B (AT-rich interactive domain-containing protein 5B) induces transcription of [this gene product] [ExTRI; PMID 24276541]
- EGR1 (Early growth response protein 1) regulates transcription of [this gene product] [PAZAR, DoRothEA confidence D; PMID 20690147]
- Transcription factors without a cited paper, each regulates transcription of [this gene product]: CTCF, E2F1, E2F4, ESR1, FOXA1, HNF4A, STAT1, TFAP2C, ZNF263 [PAZAR, DoRothEA confidence D]; ZFX [ReMap, DoRothEA confidence D]

Target: PHF2
Identifier: O75151
Protein name: Lysine-specific demethylase PHF2